Organism: Rattus norvegicus (translated from human by orthology)

Regulation collected from pathway and interaction resources:
- Signalling regulators without a cited paper, each acts on [this gene product]: Mapk1 [iPTMnet]

Target: Ahnak2
Identifier: A0A8I6AAE1